Glucose metabolism

Organism: Bos taurus
Source: Reactome R-BTA-70326; GO: glucose metabolic process (GO:0006006)

Inferred computationally, by protein orthology, from the curated human pathway; names of forms and residue numbers follow that pathway's proteins.

Part of: Carbohydrate metabolism
Child pathways:
- Glycolysis
- Gluconeogenesis

Genes (sub-pathways included) (44): A0A3Q1M7S4, A0A3Q1MDS5, ADPGK, ALDOA, ALDOB, ALDOC, BPGM, E1B9Q0, ENO1, ENO2, ENO3, ENO4, FBP1, FBP2, G6PC1, G6PC2, G6PC3, GAPDH, GAPDHS, GCK, GNPDA1, GNPDA2, GPI, HK1, HK2, HK3, HKDC1, PC, PCK2, PFKFB1, PFKFB2, PFKFB4, PFKL, PFKM, PFKP, PGAM1, PGAM2, PGK1, PGM2L1, PKLR, PKM, SLC37A2, SLC37A4, TPI1